EMBL GEMs Desulfacinum infernum DSM 9756: Methionine Metabolism
Organism: Desulfacinum infernum DSM 9756
16 reactions and 6 genes.
The model file names no subsystems; reactions are grouped by the subsystem or pathway that their identifiers have in BiGG, VMH, KEGG or MetaCyc, so a group may be only a fragment of its pathway.

- S-Adenosyl-L-homocysteine + H2O <-> Adenosine + L-Homocysteine in the cytosol. Adenosylhomocysteinase (EC 3.3.1.1), encoded by WP_084076603.1.
- 5-Methyltetrahydrofolate + L-Homocysteine -> H+ + L-Methionine + 5,6,7,8-Tetrahydrofolate in the cytosol. Methionine synthase (EC 2.1.1.13), encoded by WP_073041003.1 or WP_084076273.1.
- ATP + H2O + L-Methionine -> S-Adenosyl-L-methionine + Phosphate + Diphosphate in the cytosol. Methionine adenosyltransferase (EC 2.5.1.6), encoded by WP_073041645.1.
- H2O + L-Methionine -> 2-Oxobutanoate + Ammonium + Methanethiol in the cytosol. Methionine g lyase (EC 4.4.1.11), encoded by WP_073042118.1.
- Hydrogen peroxide + L-Methionine -> H2O + L-Methionine Sulfoxide in the cytosol. Methionine oxidation (spontaneous), spontaneous (no gene).
- L-Methionine Sulfoxide + Reduced thioredoxin -> H2O + L-Methionine + Oxidized thioredoxin in the cytosol. L-methionine-S-oxide reductase (EC 1.8.4.14), encoded by WP_073040151.1.
- Hydrogen peroxide + L-Methionine -> H2O + L-methionine-R-sulfoxide in the cytosol. Methionine oxidation 2 (spontaneous), spontaneous (no gene).
- L-methionine-R-sulfoxide + Reduced thioredoxin -> H2O + L-Methionine + Oxidized thioredoxin in the cytosol. L-methionine-R-sulfoxide reductase (EC 1.8.4.14), encoded by WP_073040151.1.
- Acetyl-CoA + L-Homoserine <-> CoA + O Acetyl L homoserine in the cytosol. Homoserine O trans acetylase (EC 2.3.1.31), no gene assigned.
- Hydrogen sulfide + O Acetyl L homoserine -> Acetate + H+ + L-Homocysteine in the cytosol. O acetylhomoserine  thiol  lyase (EC 2.5.1.49), encoded by WP_073042118.1.
- L-Cysteine + O Acetyl L homoserine -> Acetate + L-Cystathionine + H+ in the cytosol. Metb1 (EC 2.5.1.48), encoded by WP_073042118.1.
- L-Cystathionine + H2O -> L-Homocysteine + Ammonium + Pyruvate in the cytosol. Cystathionine b-lyase (EC 4.4.1.8), encoded by WP_073042118.1.
- L-Homoserine + Succinyl-CoA -> CoA + O-Succinyl-L-homoserine in the cytosol. Homoserine O-succinyltransferase (EC 2.3.1.46), no gene assigned.
- L-Cysteine + O-Succinyl-L-homoserine -> L-Cystathionine + H+ + Succinate in the cytosol. O-succinylhomoserine lyase (L-cysteine) (EC 2.5.1.48), encoded by WP_073042118.1.
- Hydrogen sulfide + O-Succinyl-L-homoserine -> H+ + L-Homocysteine + Succinate in the cytosol. O-succinylhomoserine lyase (H2S) (EC 2.5.1.48), encoded by WP_073042118.1.
- H2O + O-Succinyl-L-homoserine -> 2-Oxobutanoate + H+ + Ammonium + Succinate in the cytosol. O succinylhomoserine lyase  elimination   reversible (EC 4.2.99.9), encoded by WP_073042118.1.

Genes: WP_084076603.1, WP_073042118.1, WP_073041645.1, WP_073041003.1, WP_084076273.1, WP_073040151.1